Hydrogen sulfide biosynthesis in Salicibibacter cibi

Class: Sulfur metabolism. Proteins placed by automatic annotation (unreviewed entries).

Sub-pathway: sulfite from sulfate
Step 1 of 3: sulfate adenylyltransferase (EC 2.7.7.4). Genes: sat (HUG20_12970, A0A7T7CG07)
  sulfate + ATP + H(+) = adenosine 5'-phosphosulfate + diphosphate [RHEA:18133]
Step 2 of 3: adenylyl-sulfate kinase (EC 2.7.1.25). Genes: cysC (HUG20_12965, A0A7T6ZC05)
  adenosine 5'-phosphosulfate + ATP = 3'-phosphoadenylyl sulfate + ADP + H(+) [RHEA:24152]

Sub-pathway: hydrogen sulfide from sulfite (NADPH route)
Step 1 of 1: assimilatory sulfite reductase (NADPH) (EC 1.8.1.2). Genes: cysI (HUG20_17090, A0A7T7CHA4)
  hydrogen sulfide + 3 NADP(+) + 3 H2O = sulfite + 3 NADPH + 4 H(+) [RHEA:13801]
